# Protein modification > glycosylation > N-linked glycosylation > complex N-glycan maturation > class-II glucosidase II heterodimer

Organism: Cucumis sativus L.
Source: MapMan bin assignment (PLAZA 5.0)

Protein modification > glycosylation > N-linked glycosylation > complex N-glycan maturation > class-II glucosidase II heterodimer > subunit alpha (1):
CsaV3_2G019750

Protein modification > glycosylation > N-linked glycosylation > complex N-glycan maturation > class-II glucosidase II heterodimer > subunit beta (1):
CsaV3_4G017580

Identifier: 18.1.1.6.2
Parent bin: Protein modification > glycosylation > N-linked glycosylation > complex N-glycan maturation
Child terms with annotated genes: Protein modification > glycosylation > N-linked glycosylation > complex N-glycan maturation > class-II glucosidase II heterodimer > subunit alpha (1); Protein modification > glycosylation > N-linked glycosylation > complex N-glycan maturation > class-II glucosidase II heterodimer > subunit beta (1)
